A KEGG organism pathway
Organism: Uncinocarpus reesii (Eukaryotes > Fungi > Ascomycetes > Eurotiomycetes)
The steps and any description are KEGG's general ones. This genome's genes are matched to them by orthology.

Genes:
- UREG_00559: chromatin remodelling complex ATPase chain ISW1 [K11654; EC 5.6.2.-]
- UREG_03406: hypothetical protein [K02326; EC 2.7.7.7]
- UREG_03911: chromatin assembly factor 1 subunit C [K10752]
- UREG_00572: hypothetical protein [K11643; EC 5.6.2.-]
- UREG_01737: histone deacetylase RPD3 [K06067; EC 3.5.1.98]
- UREG_04869: hypothetical protein [K11648]
- UREG_06366: hypothetical protein [K11649]
- UREG_07312: hypothetical protein [K11650]
- UREG_04322: potential DNA-dependent ATPase Ino80p [K11665; EC 5.6.2.-]
- UREG_02802: hypothetical protein [K11667]
- UREG_02874: similar to ubiquitin thiolesterase [K05610; EC 3.4.19.12]
- UREG_06988: hypothetical protein [K05610; EC 3.4.19.12]
- UREG_05120: similar to Ruvbl1 protein [K04499; EC 5.6.2.4]
- UREG_04138: similar to chromatin remodeling complex component Rvb2p [K11338; EC 5.6.2.3]
- UREG_02801: hypothetical protein [K11672]
- UREG_01588: hypothetical protein [K11673]
- UREG_04753: hypothetical protein [K11675]
- UREG_06439: hypothetical protein [K11676]
- UREG_05051: hypothetical protein [K03140]
- UREG_00923: hypothetical protein [K11400]
- UREG_02092: helicase SWR1 [K11661; EC 5.6.2.-]
- UREG_01912: hypothetical protein [K11324]
- UREG_03272: hypothetical protein [K11341]
- UREG_00742: hypothetical protein [K11664]
- UREG_04002: histone H2A variant [K11251]
- UREG_06993: histone H2A [K11251]
- UREG_02626: hypothetical protein [K11662]
- UREG_01004: hypothetical protein [K11663]
- UREG_03953: hypothetical protein [K08874]
- UREG_05126: similar to keratinolytic protein [K11339]
- UREG_03640: hypothetical protein [K11343]
- UREG_03063: hypothetical protein [K11322]
- UREG_07688: hypothetical protein [K11344]
- UREG_00733: histone acetyltransferase ESA1 [K11304; EC 2.3.1.48]

This pathway is ATP-dependent chromatin remodeling - Uncinocarpus reesii.
KEGG pathway ure03082
Class: Genetic Information Processing > Chromosome
